phosphopantothenate biosynthesis I

Organism: Zea mays CML333
Source: MaizeGDB_E2P2_CML333 E2P2 pathway table (computationally predicted pathway/genome database)

Reactions in order:
1. a 5,10-methylenetetrahydrofolate + 3-methyl-2-oxobutanoate + H2O => 2-dehydropantoate + a tetrahydrofolate (EC 2.1.2.11; 3-CH3-2-OXOBUTANOATE-OH-CH3-XFER-RXN)
   enzyme: 3-methyl-2-oxobutanoate hydroxymethyltransferase, encoded by Zm00026ab202570, Zm00026ab342150
2. 2-dehydropantoate + NADPH + H+ => (R)-pantoate + NADP+ (EC 1.1.1.169; 2-DEHYDROPANTOATE-REDUCT-RXN)
   no enzyme is linked to this step in the database
3. β-alanine + (R)-pantoate + ATP => H+ + (R)-pantothenate + diphosphate + AMP (EC 6.3.2.1; PANTOATE-BETA-ALANINE-LIG-RXN)
   enzyme: pantoate--beta-alanine ligase (AMP-forming), encoded by Zm00026ab064830
4. (R)-pantothenate + ATP => H+ + (R)-4'-phosphopantothenate + ADP (EC 2.7.1.33; PANTOTHENATE-KIN-RXN)
   enzyme: pantothenate kinase, encoded by Zm00026ab323410, Zm00026ab376480

Genes (5): Zm00026ab202570, Zm00026ab342150, Zm00026ab064830, Zm00026ab323410, Zm00026ab376480

Identifier: PANTO-PWY
Synonyms: vitamin B5 biosynthesis
Pathway class: Phosphopantothenate Biosynthesis
Linked pathways: β-alanine -> β Alanine Biosynthesis; (R)-4'-phosphopantothenate -> coenzyme A biosynthesis I (prokaryotic); L-valine -> L-valine biosynthesis; (R)-4'-phosphopantothenate -> coenzyme A biosynthesis I (prokaryotic); 3-methyl-2-oxobutanoate -> L-valine biosynthesis
Evidence in the reference record: experimental

Summary (from the reference record of this pathway):
Pantothenate (vitamin B5) is the universal precursor for the synthesis of the 4'-phosphopantetheine moiety of coenzyme A and acyl carrier protein. Only plants and microorganisms can synthesize pantothenate de novo. In contrast to the bacterial biosynthesis of pantothenate (phosphopantothenate biosynthesis I), plant pathways for pantothenate formation are incomplete. Feeding studies in Pisum sativum leaf discs support the existence of a similar biosynthesis pathway of pantothenate via pantoate: when fed with [14C]valine, the radiolabel was incorporated into α-oxoisovalerate, oxopantoate and pantoate. A number of enzymes involved in pantothenate biosynthesis have recently been studied in Arabidopsis through complementation experiments using E.coli pantothenate biosynthetic mutants [PMID 14675432]. The origin of plant β-alanine is uncertain but appears to be different from that of bacteria which synthesize it from L-aspartate. Instead plants seem to produce β-alanine from a variety of other sources, like polyamines, uracil and propionate (see β-alanine biosynthesis II).
